UDP-N-acetyl-alpha-D-glucosamine biosynthesis in Halopseudomonas phragmitis

Class: Nucleotide-sugar biosynthesis. Proteins placed by automatic annotation (unreviewed entries).

Sub-pathway: UDP-N-acetyl-alpha-D-glucosamine from N-acetyl-alpha-D-glucosamine 1-phosphate
Step 1 of 1: UDP-N-acetylglucosamine diphosphorylase (EC 2.7.7.23); glucosamine-1-phosphate N-acetyltransferase (EC 2.3.1.157). Genes: glmU (BVH74_04815, A0A1V0B2F9)
  N-acetyl-alpha-D-glucosamine 1-phosphate + UTP + H(+) = UDP-N-acetyl-alpha-D-glucosamine + diphosphate [RHEA:13509]
  alpha-D-glucosamine 1-phosphate + acetyl-CoA = N-acetyl-alpha-D-glucosamine 1-phosphate + CoA + H(+) [RHEA:13725]
